Fructose and mannose metabolism - Mycoplasmopsis maculosa
KEGG pathway mmau00051
Organism: Mycoplasmopsis maculosa (Prokaryotes > Bacteria > Mycoplasmatota > Mycoplasmopsis)
The steps and any description are KEGG's general ones. This genome's genes are matched to them by orthology.
Class: Metabolism > Carbohydrate metabolism

Reactions
* D-Fructose 1,6-bisphosphate <=> D-Glyceraldehyde 3-phosphate. D-Fructose 1,6-bisphosphate <=> Glycerone phosphate + D-Glyceraldehyde 3-phosphate (R01068, EC 4.1.2.13). Catalysed by fructose-bisphosphate aldolase, class II: fba (NCTC10168_00649).
* D-Glyceraldehyde 3-phosphate <=> Glycerone phosphate (R01015, EC 5.3.1.1). Catalysed by triosephosphate isomerase (TIM): tpiA (NCTC10168_00126).
* D-Fructose 1-phosphate <=> Glycerone phosphate + D-Glyceraldehyde (R02568, EC 4.1.2.13). Catalysed by fructose-bisphosphate aldolase, class II: fba.
* D-Allose 6-phosphate <=> D-Allulose 6-phosphate (R09030, EC 5.3.1.6). Catalysed by ribose 5-phosphate isomerase B: rpiB (NCTC10168_00631).
